# Riboflavin metabolism - Arthrobacter agilis
KEGG pathway aagi00740
Organism: Arthrobacter agilis (Prokaryotes > Bacteria > Actinomycetota > Arthrobacter)
Projected from a reference pathway through KEGG orthologs, so not all of it need apply to this organism.
Only part of this genome's gene assignments is listed here.
Class: Metabolism > Metabolism of cofactors and vitamins

[Riboflavin biosynthesis, plants and bacteria, GTP => riboflavin/FMN/FAD (module M00125, partly present)]
(1) GTP => 2,5-Diamino-6-(5-phospho-D-ribosylamino)pyrimidin-4(3H)-one. GTP + 4 H2O <=> Formate + 2,5-Diamino-6-(5-phospho-D-ribosylamino)pyrimidin-4(3H)-one + 2 Orthophosphate (R00425, EC 3.5.4.25). Catalysed by 3,4-dihydroxy 2-butanone 4-phosphate synthase / GTP cyclohydrolase II: ribBA_2 (NCTC2676_1_01745).
(2) 2,5-Diamino-6-(5-phospho-D-ribosylamino)pyrimidin-4(3H)-one => 5-Amino-6-(5'-phosphoribosylamino)uracil. 2,5-Diamino-6-(5-phospho-D-ribosylamino)pyrimidin-4(3H)-one + H2O <=> 5-Amino-6-(5'-phosphoribosylamino)uracil + Ammonia (R03459, EC 3.5.4.26). Catalysed by diaminohydroxyphosphoribosylaminopyrimidine deaminase / 5-amino-6-(5-phosphoribosylamino)uracil reductase: ribD_1 (NCTC2676_1_01249), ribD_2 (NCTC2676_1_01743).
(3) 5-Amino-6-(5'-phosphoribosylamino)uracil => 5-Amino-6-(5'-phospho-D-ribitylamino)uracil. 5-Amino-6-(5'-phospho-D-ribitylamino)uracil + NADP+ <=> 5-Amino-6-(5'-phosphoribosylamino)uracil + NADPH + H+ (R03458, EC 1.1.1.193). Catalysed by diaminohydroxyphosphoribosylaminopyrimidine deaminase / 5-amino-6-(5-phosphoribosylamino)uracil reductase: ribD_1, ribD_2.
(4) 5-Amino-6-(5'-phospho-D-ribitylamino)uracil => 5-Amino-6-(1-D-ribitylamino)uracil. Reaction R07280.
(5) New starting compound: D-Ribulose 5-phosphate => L-3,4-Dihydroxybutan-2-one 4-phosphate. D-Ribulose 5-phosphate <=> L-3,4-Dihydroxybutan-2-one 4-phosphate + Formate (R07281, EC 4.1.99.12). Catalysed by 3,4-dihydroxy 2-butanone 4-phosphate synthase: ribBA_1 (NCTC2676_1_01251); 3,4-dihydroxy 2-butanone 4-phosphate synthase / GTP cyclohydrolase II: ribBA_2.
(6) 5-Amino-6-(1-D-ribitylamino)uracil + L-3,4-Dihydroxybutan-2-one 4-phosphate => 6,7-Dimethyl-8-(D-ribityl)lumazine. 5-Amino-6-(1-D-ribitylamino)uracil + L-3,4-Dihydroxybutan-2-one 4-phosphate <=> 6,7-Dimethyl-8-(D-ribityl)lumazine + 2 H2O + Orthophosphate (R04457, EC 2.5.1.78). Catalysed by 6,7-dimethyl-8-ribityllumazine synthase: ribH (NCTC2676_1_01252).
(7) 6,7-Dimethyl-8-(D-ribityl)lumazine => Riboflavin. 2 6,7-Dimethyl-8-(D-ribityl)lumazine <=> Riboflavin + 5-Amino-6-(1-D-ribitylamino)uracil (R00066, EC 2.5.1.9). Catalysed by riboflavin synthase: ribE (NCTC2676_1_01250).
(8) Riboflavin => FMN. ATP + Riboflavin <=> ADP + FMN (R00549, EC 2.7.1.26). Catalysed by riboflavin kinase / FMN adenylyltransferase: ribF (NCTC2676_1_00957).
(9) FMN => FAD. ATP + FMN <=> Diphosphate + FAD (R00161, EC 2.7.7.2). Catalysed by riboflavin kinase / FMN adenylyltransferase: ribF.

[Further reactions]
Prenol => Dimethylallyl phosphate. Prenol + ATP <=> Dimethylallyl phosphate + ADP (R12897, EC 2.7.1.-). Catalysed by hydroxyethylthiazole kinase: thiM (NCTC2676_1_01204).
